# Chromatin organisation > post-translational histone modification > histone acetylation > NuA4 histone acetyltransferase complex > TINTIN module > component EAF7

Organism: Oryza sativa Kitaake
Source: MapMan bin assignment (PLAZA 5.0)

Genes assigned to this bin (1):
- OsKitaake05g224300

Identifier: 12.3.1.1.3.1
Parent bin: Chromatin organisation > post-translational histone modification > histone acetylation > NuA4 histone acetyltransferase complex > TINTIN module
